A KEGG organism pathway
Organism: Eutypa lata (Eukaryotes > Fungi > Ascomycetes > Sordariomycetes)
Derived from the reference map by orthology, which does not show that the pathway is active here.
Only part of this genome's gene assignments is listed here.

Reaction sequence 1
1) Propanoyl-CoA <=> Propenoyl-CoA. Propanoyl-CoA + Oxygen <=> Propenoyl-CoA + Hydrogen peroxide (R12356, EC 1.3.3.6). Catalysed by acyl-CoA oxidase: UCREL1_10025, UCREL1_4033.
2) Propenoyl-CoA <=> 3-Hydroxypropionyl-CoA. 3-Hydroxypropionyl-CoA <=> Propenoyl-CoA + H2O (R03045, EC 4.2.1.17, 4.2.1.-). Catalysed by enoyl-CoA hydratase: UCREL1_536, UCREL1_6082; multifunctional beta-oxidation protein: UCREL1_3452.
3) 3-Hydroxypropionyl-CoA <=> 3-Hydroxypropanoate. 3-Hydroxypropanoate + CoA <=> 3-Hydroxypropionyl-CoA + H2O (R03158, EC 3.1.2.4). Catalysed by 3-hydroxyisobutyryl-CoA hydrolase: UCREL1_5452.
4) 3-Hydroxypropanoate <=> 3-Oxopropanoate. 3-Hydroxypropanoate + NAD+ <=> 3-Oxopropanoate + NADH + H+ (R01608, EC 1.1.1.59). Catalysed by 3-hydroxyisobutyrate/3-hydroxypropionate dehydrogenase: UCREL1_3303, UCREL1_4347, UCREL1_4352.
5) 3-Oxopropanoate => Acetyl-CoA. 3-Oxopropanoate + CoA + NAD+ <=> Acetyl-CoA + CO2 + NADH + H+ (R00705, EC 1.2.1.18, 1.2.1.27). Catalysed by malonate-semialdehyde dehydrogenase (acetylating) / methylmalonate-semialdehyde dehydrogenase: UCREL1_10074, UCREL1_6771, UCREL1_7827. Alternatively: 3-Oxopropanoate + CoA + NADP+ <=> Acetyl-CoA + CO2 + NADPH + H+ (R00706, EC 1.2.1.18). Catalysed by malonate-semialdehyde dehydrogenase (acetylating) / methylmalonate-semialdehyde dehydrogenase: UCREL1_10074, UCREL1_6771, UCREL1_7827.

Further reactions
* beta-Alanine <=> 3-Oxopropanoate. beta-Alanine + 2-Oxoglutarate <=> 3-Oxopropanoate + L-Glutamate (R00908, EC 2.6.1.19). Catalysed by 4-aminobutyrate aminotransferase / (S)-3-amino-2-methylpropionate transaminase: UCREL1_10279, UCREL1_3358.
* beta-Alanine => Pantothenate. ATP + (R)-Pantoate + beta-Alanine <=> AMP + Diphosphate + Pantothenate (R02473, EC 6.3.2.1). Catalysed by pantoate--beta-alanine ligase: UCREL1_9341.
* L-Aspartate => beta-Alanine. L-Aspartate <=> beta-Alanine + CO2 (R00489, EC 4.1.1.15). Catalysed by glutamate decarboxylase: UCREL1_5169, UCREL1_633, UCREL1_7642.
* 5,6-Dihydrouracil <=> 3-Ureidopropionate. 5,6-Dihydrouracil + H2O <=> 3-Ureidopropionate (R02269, EC 3.5.2.2). Catalysed by dihydropyrimidinase: UCREL1_3276.
* Spermine => Spermidine + 3-Aminopropanal. Spermine + Oxygen + H2O <=> Spermidine + 3-Aminopropanal + Hydrogen peroxide (R09076, EC 1.5.3.16). Catalysed by polyamine oxidase: UCREL1_2158.
* 3-Aminopropanal => beta-Alanine. 3-Aminopropanal + NAD+ + H2O <=> beta-Alanine + NADH + H+ (R00904, EC 1.2.1.3). Catalysed by aldehyde dehydrogenase (NAD+): UCREL1_10039, UCREL1_10809, UCREL1_1222, UCREL1_1407, UCREL1_1700, UCREL1_4526, UCREL1_4791, UCREL1_8113.
* Spermidine => 1,3-Diaminopropane + 4-Aminobutyraldehyde. Spermidine + Oxygen + H2O <=> 1,3-Diaminopropane + 4-Aminobutyraldehyde + Hydrogen peroxide (R01914, EC 1.5.3.14). Catalysed by polyamine oxidase: UCREL1_2158.
* 4-Aminobutyraldehyde => 4-Aminobutanoate. 4-Aminobutyraldehyde + NAD+ + H2O <=> 4-Aminobutanoate + NADH + H+ (R02549, EC 1.2.1.3). Catalysed by aldehyde dehydrogenase (NAD+): UCREL1_10039, UCREL1_10809, UCREL1_1222, UCREL1_1407, UCREL1_1700, UCREL1_4526, UCREL1_4791, UCREL1_8113.
* 1,3-Diaminopropane => 3-Aminopropanal. 1,3-Diaminopropane + Oxygen + H2O <=> 3-Aminopropanal + Ammonia + Hydrogen peroxide (R03139, EC 1.4.3.21). Catalysed by primary-amine oxidase: UCREL1_2882, UCREL1_4952, UCREL1_5145, UCREL1_7095, UCREL1_7276.

Name of this pathway: beta-Alanine metabolism - Eutypa lata
KEGG pathway ela00410
Class: Metabolism > Metabolism of other amino acids

Modules complete in this genome
* Malonate semialdehyde pathway, propanoyl-CoA => acetyl-CoA (M00013)
